One subsystem of Dekkera_bruxellensis (Yeast-Species-GEMs, models), a genome-scale metabolic model of Brettanomyces bruxellensis: 82 reactions and 15 genes.

reaction | equation | compartment | EC | gene rule | PMID
acetyl-CoA C-acyltransferase (palmitoyl-CoA) | 3-oxooctadecanoyl-CoA + CoA -> acetyl-CoA + palmitoyl-CoA | peroxisome | 2.3.1.16 | A0A3F2Y7V7_DEKBR | -
carnitine O-acetyltransferase | (R)-carnitine + acetyl-CoA -> CoA + O-acetylcarnitine | peroxisome | 2.3.1.7 | A0A3F2XYQ8_DEKBR | -
acyl-CoA oxidase (hexadecanoyl-CoA) | oxygen + palmitoyl-CoA -> hexadec-2-enoyl-CoA + hydrogen peroxide | peroxisome | 1.3.3.6 | A0A3F2XZM1_DEKBR | -
acetyl-CoA C-acyltransferase (tetracosanoyl-CoA) | 3-oxohexacosanoyl-CoA + CoA -> acetyl-CoA + tetracosanoyl-CoA | peroxisome | 2.3.1.16 | A0A3F2Y7V7_DEKBR | -
acyl-CoA oxidase (tetracosanoyl-CoA) | oxygen + tetracosanoyl-CoA -> hydrogen peroxide + trans-tetracos-2-enoyl-CoA | peroxisome | 1.3.3.6 | A0A3F2XZM1_DEKBR | -
acetyl-CoA C-acyltransferase (myristoyl-CoA) | 3-oxopalmitoyl-CoA + CoA -> acetyl-CoA + myristoyl-CoA | peroxisome | 2.3.1.16 | A0A3F2Y7V7_DEKBR | -
acyl-CoA oxidase (tetradecanoyl-CoA) | myristoyl-CoA + oxygen -> hydrogen peroxide + trans-tetradec-2-enoyl-CoA | peroxisome | 1.3.3.6 | A0A3F2XZM1_DEKBR | -
acetyl-CoA C-acyltransferase (lauroyl-CoA) | 3-oxotetradecanoyl-CoA + CoA -> acetyl-CoA + lauroyl-CoA | peroxisome | 2.3.1.16 | A0A3F2Y7V7_DEKBR | -
acyl-CoA oxidase (dodecanoyl-CoA) | lauroyl-CoA + oxygen -> hydrogen peroxide + trans-dodec-2-enoyl-CoA | peroxisome | 1.3.3.6 | A0A3F2XZM1_DEKBR | -
acetyl-CoA C-acyltransferase (octanoyl-CoA) | 3-oxodecanoyl-CoA + CoA -> acetyl-CoA + octanoyl-CoA | peroxisome | 2.3.1.16 | A0A3F2Y7V7_DEKBR | -
acyl-CoA oxidase (octanoyl-CoA) | octanoyl-CoA + oxygen -> hydrogen peroxide + trans-oct-2-enoyl-CoA | peroxisome | 1.3.3.6 | A0A3F2XZM1_DEKBR | -
acetyl-CoA C-acyltransferase (decanoyl-CoA) | 3-oxolauroyl-CoA + CoA -> acetyl-CoA + decanoyl-CoA | peroxisome | 2.3.1.16 | A0A3F2Y7V7_DEKBR | -
acyl-CoA oxidase (decanoyl-CoA) | decanoyl-CoA + oxygen -> hydrogen peroxide + trans-dec-2-enoyl-CoA | peroxisome | 1.3.3.6 | A0A3F2XZM1_DEKBR | -
alanine glyoxylate aminotransferase | glyoxylate + L-alanine -> L-glycine + pyruvate | cytoplasm | 2.6.1.44 | A0A3F2Y1U9_DEKBR | -
carnitine O-acetyltransferase | (R)-carnitine + acetyl-CoA -> CoA + O-acetylcarnitine | cytoplasm | 2.3.1.7 | A0A3F2Y7E6_DEKBR or Dekkera_bruxellensis@Seq_3905 | -
carnitine O-acetyltransferase | CoA + O-acetylcarnitine -> (R)-carnitine + acetyl-CoA | mitochondrion | 2.3.1.7 | A0A3F2XYQ8_DEKBR | -
isocitrate dehydrogenase (NADP) | isocitrate + NADP(+) -> 2-oxoglutarate + CO2 + NADPH | cytoplasm | 1.1.1.42 | A0A3F2Y9Z0_DEKBR or A0A3F2Y1S0_DEKBR | -
mevalonate kinase (atp) | (R)-mevalonate + ATP -> (R)-5-phosphomevalonic acid + ADP + H+ | cytoplasm | 2.7.1.36 | A0A3F2Y625_DEKBR | -
mevalonate kinase (ctp) | (R)-mevalonate + CTP -> (R)-5-phosphomevalonic acid + CDP + H+ | cytoplasm | 2.7.1.36 | A0A3F2Y625_DEKBR | -
mevalonate kinase (gtp) | (R)-mevalonate + GTP -> (R)-5-phosphomevalonic acid + GDP + H+ | cytoplasm | 2.7.1.36 | A0A3F2Y625_DEKBR | -
mevalonate kinase (UTP) | (R)-mevalonate + UTP -> (R)-5-phosphomevalonic acid + H+ + UDP | cytoplasm | 2.7.1.36 | A0A3F2Y625_DEKBR | -
NAD diphosphatase | H2O + NAD -> AMP + 2 H+ + NMN | peroxisome | 3.6.1.22 | Dekkera_bruxellensis@Seq_4966 | -
isocitrate dehydrogenase | isocitrate + NADP(+) -> 2-oxoglutarate + CO2 + NADPH | mitochondrion | 1.1.1.42 | A0A3F2Y9Z0_DEKBR or A0A3F2Y1S0_DEKBR | -
fatty-acid--CoA ligase (dodecanoate), ER membrane | CoA + ATP + laurate <-> lauroyl-CoA + AMP + diphosphate | endoplasmic reticulum membrane | 6.2.1.3 | A0A3F2Y457_DEKBR | -
fatty-acid--CoA ligase (tetradecanoate), ER membrane | CoA + ATP + myristate <-> myristoyl-CoA + AMP + diphosphate | endoplasmic reticulum membrane | 6.2.1.3 | A0A3F2Y457_DEKBR | -
fatty-acid--CoA ligase (hexadecanoate), ER membrane | CoA + ATP + palmitate <-> palmitoyl-CoA + AMP + diphosphate | endoplasmic reticulum membrane | 6.2.1.3 | A0A3F2Y457_DEKBR | -
fatty-acid--CoA ligase (hexadecenoate), ER membrane | CoA + ATP + palmitoleate <-> palmitoleoyl-CoA(4-) + AMP + diphosphate | endoplasmic reticulum membrane | 6.2.1.3 | A0A3F2Y457_DEKBR | -
fatty-acid--CoA ligase (octadecanoate), ER membrane | CoA + ATP + stearate <-> stearoyl-CoA + AMP + diphosphate | endoplasmic reticulum membrane | 6.2.1.3 | A0A3F2Y457_DEKBR | -
fatty-acid--CoA ligase (octadecenoate), ER membrane | CoA + ATP + oleate <-> oleoyl-CoA + AMP + diphosphate | endoplasmic reticulum membrane | 6.2.1.3 | A0A3F2Y457_DEKBR | -
fatty-acid--CoA ligase (dodecanoate), lipid particle | CoA + ATP + laurate <-> diphosphate + AMP + lauroyl-CoA | lipid particle | 6.2.1.3 | A0A3F2Y457_DEKBR | -
fatty-acid--CoA ligase (tetradecanoate), lipid particle | CoA + ATP + myristate <-> diphosphate + AMP + myristoyl-CoA | lipid particle | 6.2.1.3 | A0A3F2Y457_DEKBR | -
fatty-acid--CoA ligase (hexadecanoate), lipid particle | CoA + ATP + palmitate <-> diphosphate + AMP + palmitoyl-CoA | lipid particle | 6.2.1.3 | A0A3F2Y457_DEKBR | -
fatty-acid--CoA ligase (hexadecenoate), lipid particle | CoA + ATP + palmitoleate <-> diphosphate + AMP + palmitoleoyl-CoA(4-) | lipid particle | 6.2.1.3 | A0A3F2Y457_DEKBR | -
fatty-acid--CoA ligase (octadecanoate), lipid particle | CoA + ATP + stearate <-> diphosphate + AMP + stearoyl-CoA | lipid particle | 6.2.1.3 | A0A3F2Y457_DEKBR | -
fatty-acid--CoA ligase (octadecenoate), lipid particle | CoA + ATP + oleate <-> diphosphate + AMP + oleoyl-CoA | lipid particle | 6.2.1.3 | A0A3F2Y457_DEKBR | -
fatty-acid--CoA ligase (arachidate), cell envelope | ATP + CoA + arachidate <-> AMP + diphosphate + icosanoyl-CoA | cell envelope | 6.2.1.3 | A0A3F2Y457_DEKBR | -
fatty-acid--CoA ligase (behenate), cell envelope | ATP + CoA + behenate <-> AMP + diphosphate + docosanoyl-CoA | cell envelope | 6.2.1.3 | A0A3F2Y457_DEKBR | -
fatty-acid--CoA ligase (lignoceric acid), cell envelope | ATP + CoA + lignoceric acid <-> AMP + diphosphate + tetracosanoyl-CoA | cell envelope | 6.2.1.3 | A0A3F2Y457_DEKBR | -
fatty-acid--CoA ligase (cerotic acid), cell envelope | ATP + CoA + cerotic acid <-> AMP + diphosphate + hexacosanoyl-CoA | cell envelope | 6.2.1.3 | A0A3F2Y457_DEKBR | -
acetyl-CoA C-acyltransferase (acetyl-CoA) | CoA + acetoacetyl-CoA -> 2 acetyl-CoA | peroxisome | 2.3.1.16 | A0A3F2Y7V7_DEKBR | -
acetyl-CoA C-acyltransferase (butanoyl-CoA) | CoA + 3-oxohexanoyl-CoA -> acetyl-CoA + butanoyl-CoA | peroxisome | 2.3.1.16 | A0A3F2Y7V7_DEKBR | -
acyl-CoA oxidase (butanoyl-CoA) | oxygen + butanoyl-CoA -> hydrogen peroxide + but-2-enoyl-CoA | peroxisome | 1.3.3.6 | A0A3F2XZM1_DEKBR | -
acetyl-CoA C-acyltransferase (hexanoyl-CoA) | CoA + 3-oxooctanoyl-CoA -> acetyl-CoA + hexanoyl-CoA | peroxisome | 2.3.1.16 | A0A3F2Y7V7_DEKBR | -
acyl-CoA oxidase (hexanoyl-CoA) | oxygen + hexanoyl-CoA -> hydrogen peroxide + trans-hex-2-enoyl-CoA | peroxisome | 1.3.3.6 | A0A3F2XZM1_DEKBR | -
acetyl-CoA C-acyltransferase (stearoyl-CoA) | CoA + 3-oxoicosanoyl-CoA -> acetyl-CoA + stearoyl-CoA | peroxisome | 2.3.1.16 | A0A3F2Y7V7_DEKBR | -
acyl-CoA oxidase (octadecanoyl-CoA) | oxygen + stearoyl-CoA -> hydrogen peroxide + trans-octadec-2-enoyl-CoA | peroxisome | 1.3.3.6 | A0A3F2XZM1_DEKBR | -
acetyl-CoA C-acyltransferase (icosanoyl-CoA) | CoA + 3-oxodocosanoyl-CoA -> acetyl-CoA + icosanoyl-CoA | peroxisome | 2.3.1.16 | A0A3F2Y7V7_DEKBR | -
acyl-CoA oxidase (icosanoyl-CoA) | oxygen + icosanoyl-CoA -> hydrogen peroxide + trans-icos-2-enoyl-CoA | peroxisome | 1.3.3.6 | A0A3F2XZM1_DEKBR | -
acetyl-CoA C-acyltransferase (docosanoyl-CoA) | CoA + 3-oxotetracosanoyl-CoA -> acetyl-CoA + docosanoyl-CoA | peroxisome | 2.3.1.16 | A0A3F2Y7V7_DEKBR | -
acyl-CoA oxidase (docosanoyl-CoA) | oxygen + docosanoyl-CoA -> hydrogen peroxide + trans-docos-2-enoyl-CoA | peroxisome | 1.3.3.6 | A0A3F2XZM1_DEKBR | -
acetyl-CoA C-acyltransferase (cis-tetradec-7-enoyl-CoA) | CoA + 3-oxo-cis-hexadec-9-enoyl-CoA -> acetyl-CoA + cis-tetradec-7-enoyl-CoA | peroxisome | 2.3.1.16 | A0A3F2Y7V7_DEKBR | -
acyl-CoA oxidase (cis-tetradec-7-enoyl-CoA) | oxygen + cis-tetradec-7-enoyl-CoA -> hydrogen peroxide + trans-2,cis-7-tetradecadienoyl-CoA | peroxisome | 1.3.3.6 | A0A3F2XZM1_DEKBR | -
acetyl-CoA C-acyltransferase (cis-dodec-5-enoyl-CoA) | CoA + 3-oxo-cis-tetradec-7-enoyl-CoA -> acetyl-CoA + cis-dodec-5-enoyl-CoA | peroxisome | 2.3.1.16 | A0A3F2Y7V7_DEKBR | -
acyl-CoA oxidase (cis-dodec-5-enoyl-CoA) | oxygen + cis-dodec-5-enoyl-CoA -> hydrogen peroxide + trans-2,cis-5-dodecadienoyl-CoA | peroxisome | 1.3.3.6 | A0A3F2XZM1_DEKBR | -
delta3,delta2-enoyl-CoA isomerase (trans-2,cis-5-dodecadienoyl-CoA) | trans-2,cis-5-dodecadienoyl-CoA -> trans-3,cis-5-dodecadienoyl-CoA | peroxisome | 5.3.3.8 | A0A3F2Y7H6_DEKBR | -
acetyl-CoA C-acyltransferase (cis-dec-3-enoyl-CoA) | CoA + 3-oxo-cis-dodec-5-enoyl-CoA -> acetyl-CoA + cis-dec-3-enoyl-CoA | peroxisome | 2.3.1.16 | A0A3F2Y7V7_DEKBR | -
delta3,delta2-enoyl-CoA isomerase (cis-dec-3-enoyl-CoA) | cis-dec-3-enoyl-CoA -> trans-dec-2-enoyl-CoA | peroxisome | 5.3.3.8 | A0A3F2Y7H6_DEKBR | -
acetyl-CoA C-acyltransferase (cis-hexadec-7-enoyl-CoA) | CoA + 3-oxo-cis-octadec-9-enoyl-CoA -> acetyl-CoA + cis-hexadec-7-enoyl-CoA | peroxisome | 2.3.1.16 | A0A3F2Y7V7_DEKBR | -
acyl-CoA oxidase (cis-hexadec-7-enoyl-CoA) | oxygen + cis-hexadec-7-enoyl-CoA -> hydrogen peroxide + trans-2,cis-7-hexadecadienoyl-CoA | peroxisome | 1.3.3.6 | A0A3F2XZM1_DEKBR | -
acetyl-CoA C-acyltransferase (cis-tetradec-5-enoyl-CoA) | CoA + 3-oxo-cis-hexadec-7-enoyl-CoA -> acetyl-CoA + cis-tetradec-5-enoyl-CoA | peroxisome | 2.3.1.16 | A0A3F2Y7V7_DEKBR | -
acyl-CoA oxidase (cis-tetradec-5-enoyl-CoA) | oxygen + cis-tetradec-5-enoyl-CoA -> hydrogen peroxide + trans-2,cis-5-tetradecadienoyl-CoA | peroxisome | 1.3.3.6 | A0A3F2XZM1_DEKBR | -
delta3,delta2-enoyl-CoA isomerase (trans-2,cis-5-tetradecadienoyl-CoA) | trans-2,cis-5-tetradecadienoyl-CoA -> trans-3,cis-5-tetradecadienoyl-CoA | peroxisome | 5.3.3.8 | A0A3F2Y7H6_DEKBR | -
acetyl-CoA C-acyltransferase (cis-dodec-3-enoyl-CoA) | CoA + 3-oxo-cis-tetradec-5-enoyl-CoA -> acetyl-CoA + cis-dodec-3-enoyl-CoA | peroxisome | 2.3.1.16 | A0A3F2Y7V7_DEKBR | -
delta3,delta2-enoyl-CoA isomerase (cis-dodec-3-enoyl-CoA) | cis-dodec-3-enoyl-CoA -> trans-dodec-2-enoyl-CoA | peroxisome | 5.3.3.8 | A0A3F2Y7H6_DEKBR | -
2,4-dienoyl-CoA reductase (trans-2,trans-4-dodecadienoyl-CoA) | H+ + NADPH + trans-2,trans-4-dodecadienoyl-CoA -> NADP(+) + trans-dodec-3-enoyl-CoA | peroxisome | 1.3.1.34 | A0A3F2Y471_DEKBR | -
isocitrate dehydrogenase (NADP+), peroxisomal | isocitrate + NADP(+) -> 2-oxoglutarate + CO2 + NADPH | peroxisome | 1.1.1.42 | A0A3F2Y9Z0_DEKBR or A0A3F2Y1S0_DEKBR | -
delta3,delta2-enoyl-CoA isomerase (trans-dodec-3-enoyl-CoA) | trans-dodec-3-enoyl-CoA -> trans-dodec-2-enoyl-CoA | peroxisome | 5.3.3.8 | A0A3F2Y7H6_DEKBR | -
2,4-dienoyl-CoA reductase (trans-2,trans-4-tetradecadienoyl-CoA) | H+ + NADPH + trans-2,trans-4-tetradecadienoyl-CoA -> NADP(+) + trans-tetradec-3-enoyl-CoA | peroxisome | 1.3.1.34 | A0A3F2Y471_DEKBR | -
delta3,delta2-enoyl-CoA isomerase (trans-tetradec-3-enoyl-CoA) | trans-tetradec-3-enoyl-CoA -> trans-tetradec-2-enoyl-CoA | peroxisome | 5.3.3.8 | A0A3F2Y7H6_DEKBR | -
fatty acyl-CoA transport via ABC system (C12:0) | ATP [cytoplasm] + H2O [cytoplasm] + lauroyl-CoA [cytoplasm] -> ADP [cytoplasm] + H+ [cytoplasm] + lauroyl-CoA [peroxisome] + phosphate [cytoplasm] | several | - | A0A3F2Y256_DEKBR and Dekkera_bruxellensis@Seq_2652 | -
fatty acyl-CoA transport via ABC system (C14:0) | ATP [cytoplasm] + H2O [cytoplasm] + myristoyl-CoA [cytoplasm] -> ADP [cytoplasm] + H+ [cytoplasm] + myristoyl-CoA [peroxisome] + phosphate [cytoplasm] | several | - | A0A3F2Y256_DEKBR and Dekkera_bruxellensis@Seq_2652 | -
fatty acyl-CoA transport via ABC system (C16:0) | ATP [cytoplasm] + H2O [cytoplasm] + palmitoyl-CoA [cytoplasm] -> ADP [cytoplasm] + H+ [cytoplasm] + palmitoyl-CoA [peroxisome] + phosphate [cytoplasm] | several | - | A0A3F2Y256_DEKBR and Dekkera_bruxellensis@Seq_2652 | -
fatty acyl-CoA transport via ABC system (C16:1) | ATP [cytoplasm] + H2O [cytoplasm] + palmitoleoyl-CoA(4-) [cytoplasm] -> ADP [cytoplasm] + H+ [cytoplasm] + phosphate [cytoplasm] + palmitoleoyl-CoA(4-) [peroxisome] | several | - | A0A3F2Y256_DEKBR and Dekkera_bruxellensis@Seq_2652 | -
acyl-CoA oxidase (palmitoleoyl-CoA) | oxygen + palmitoleoyl-CoA(4-) -> hydrogen peroxide + trans-2,cis-9-hexadecadienoyl-CoA | peroxisome | 1.3.3.6 | A0A3F2XZM1_DEKBR | -
fatty acyl-CoA transport via ABC system (C18:0) | ATP [cytoplasm] + H2O [cytoplasm] + stearoyl-CoA [cytoplasm] -> ADP [cytoplasm] + H+ [cytoplasm] + phosphate [cytoplasm] + stearoyl-CoA [peroxisome] | several | - | A0A3F2Y256_DEKBR and Dekkera_bruxellensis@Seq_2652 | -
fatty acyl-CoA transport via ABC system (C18:1) | ATP [cytoplasm] + H2O [cytoplasm] + oleoyl-CoA [cytoplasm] -> ADP [cytoplasm] + H+ [cytoplasm] + oleoyl-CoA [peroxisome] + phosphate [cytoplasm] | several | - | A0A3F2Y256_DEKBR and Dekkera_bruxellensis@Seq_2652 | -
acyl-CoA oxidase (oleoyl-CoA) | oleoyl-CoA + oxygen -> hydrogen peroxide + trans-2,cis-9-octadecadienoyl-CoA | peroxisome | 1.3.3.6 | A0A3F2XZM1_DEKBR | -
fatty acyl-CoA transport via ABC system (C20:0) | ATP [cytoplasm] + H2O [cytoplasm] + icosanoyl-CoA [cytoplasm] -> ADP [cytoplasm] + H+ [cytoplasm] + phosphate [cytoplasm] + icosanoyl-CoA [peroxisome] | several | - | A0A3F2Y256_DEKBR and Dekkera_bruxellensis@Seq_2652 | -
fatty acyl-CoA transport via ABC system (C22:0) | ATP [cytoplasm] + H2O [cytoplasm] + docosanoyl-CoA [cytoplasm] -> ADP [cytoplasm] + H+ [cytoplasm] + phosphate [cytoplasm] + docosanoyl-CoA [peroxisome] | several | - | A0A3F2Y256_DEKBR and Dekkera_bruxellensis@Seq_2652 | -
fatty acyl-CoA transport via ABC system (C24:0) | ATP [cytoplasm] + H2O [cytoplasm] + tetracosanoyl-CoA [cytoplasm] -> ADP [cytoplasm] + H+ [cytoplasm] + phosphate [cytoplasm] + tetracosanoyl-CoA [peroxisome] | several | - | A0A3F2Y256_DEKBR and Dekkera_bruxellensis@Seq_2652 | -
fatty acyl-CoA transport via ABC system (C26:0) | ATP [cytoplasm] + H2O [cytoplasm] + hexacosanoyl-CoA [cytoplasm] -> ADP [cytoplasm] + H+ [cytoplasm] + hexacosanoyl-CoA [peroxisome] + phosphate [cytoplasm] | several | - | A0A3F2Y256_DEKBR and Dekkera_bruxellensis@Seq_2652 | -
acyl-CoA oxidase (hexacosanoyl-CoA) | hexacosanoyl-CoA + oxygen -> hydrogen peroxide + trans-hexacos-2-enoyl-CoA | peroxisome | 1.3.3.6 | A0A3F2XZM1_DEKBR | -

Genes: A0A3F2Y7V7_DEKBR, A0A3F2XZM1_DEKBR, A0A3F2Y1U9_DEKBR, A0A3F2Y7E6_DEKBR, Dekkera_bruxellensis@Seq_3905, A0A3F2XYQ8_DEKBR, A0A3F2Y9Z0_DEKBR, A0A3F2Y1S0_DEKBR, A0A3F2Y625_DEKBR, Dekkera_bruxellensis@Seq_4966, A0A3F2Y457_DEKBR, A0A3F2Y7H6_DEKBR, A0A3F2Y471_DEKBR, A0A3F2Y256_DEKBR, Dekkera_bruxellensis@Seq_2652

Subsystem: Peroxisome